Amino acid metabolism > biosynthesis > glutamate family > glutamate-derived amino acids > proline > main pathway > pyrroline-5-carboxylate synthetase
Miscanthus sinensis, MapMan bin assignment (PLAZA 5.0)

Identifier: 4.1.1.1.4.1.1
Parent bin: Amino acid metabolism > biosynthesis > glutamate family > glutamate-derived amino acids > proline > main pathway

Genes assigned to this bin (3):
- Misin05G338300
- Misin16G155900
- Misin17G166600
